EMBL GEMs Tatlockia micdadei ATCC 33218: Pyrimidine metabolism
Organism: Tatlockia micdadei ATCC 33218
4 reactions and 3 genes.
The model file names no subsystems; reactions are grouped by the subsystem or pathway that their identifiers have in BiGG, VMH, KEGG or MetaCyc, so a group may be only a fragment of its pathway.

reaction | equation | compartment | EC | gene rule | PMID
DCTPD2: DCTP deaminase | CTP + H+ + H2O -> Ammonium + UTP | cytosol | 3.5.4.13 | WP_045100364.1 | -
NTP7: Nucleoside-triphosphatase (UTP) | H2O + UTP -> H+ + Phosphate + UDP | cytosol | 3.6.1.5 | WP_045100682.1 | -
ITCY: ITP:cytidine 5'-phosphotransferase | Cytidine + ITP -> CMP + H+ + IDP | cytosol | 2.7.1.48 | WP_045098425.1 | -
URIK3: Uridine kinase (ITP:Uridine) | ITP + Uridine -> H+ + IDP + UMP | cytosol | 2.7.1.48 | WP_045098425.1 | -

Genes: WP_045100364.1, WP_045098425.1, WP_045100682.1